A KEGG organism pathway
Organism: Hymenobacter sp. PAMC 26628 (Prokaryotes > Bacteria > Bacteroidota > Hymenobacter)
The steps and any description are KEGG's general ones. This genome's genes are matched to them by orthology.

[Genes]
- AXW84_19610: molecular chaperone HtpG [K04079]
- AXW84_09510: tRNA-Met [K14230]
- AXW84_22645: tRNA-Met [K14230]
- AXW84_05595: molecular chaperone DnaK [K04043]
- groEL (AXW84_11060): molecular chaperone GroEL [K04077; EC 5.6.1.7]

Name of this pathway: Integrated stress response (ISR) signaling pathway - Hymenobacter sp. PAMC 26628
KEGG pathway hyz04156
Class: Cellular Processes > Cell growth and death
